MapMan bin: Coenzyme metabolism > chlorophyll metabolism > chlorophyll biosynthesis > protochlorophyllide oxidoreductase (POR) activities > light-dependent POR chaperone (CPP1)
Species: Calamus simplicifolius
Database: MapMan bin assignment (PLAZA 5.0)
Identifier: 7.13.1.4.2
Parent bin: Coenzyme metabolism > chlorophyll metabolism > chlorophyll biosynthesis > protochlorophyllide oxidoreductase (POR) activities

Genes assigned to this bin (3):
- CALSI_Maker00051095
- CALSI_Maker00050569
- CALSI_Maker00034180
